MapMan bin: Coenzyme metabolism > prenylquinone biosynthesis > solanesyl diphosphate synthase activities > trans-long-chain prenyl diphosphate synthase (PPPS)
Species: Beta vulgaris
Database: MapMan bin assignment (PLAZA 5.0)
Identifier: 7.8.2.2
Parent bin: Coenzyme metabolism > prenylquinone biosynthesis > solanesyl diphosphate synthase activities

Genes assigned to this bin (1):
- EL10Ac1g00430
